Gut microbiome atlas model msp_1835: Phenylalanine, tyrosine and tryptophan biosynthesis
Organism: unclassified Candidatus Gastranaerophilales (metagenomic species pangenome msp_1835)
13 reactions.
The model file names no subsystems; reactions are grouped by the subsystem or pathway that their identifiers have in BiGG, VMH, KEGG or MetaCyc, so a group may be only a fragment of its pathway.

1. L-Arogenate hydro-lyase (decarboxylating) (rxn00490), EC 4.2.1.51, 4.2.1.91
   H+ + Pretyrosine -> H2O + CO2 + L-Phenylalanine  (cytosol)

2. L-arogenate:NAD+ oxidoreductase (rxn00526), EC 1.3.1.43, 1.3.1.78, 1.3.1.79
   NADP + Pretyrosine -> NADPH + CO2 + L-Tyrosine  (cytosol)

3. Phosphoenolpyruvate:D-erythrose-4-phosphate (rxn01332), EC 2.5.1.54, 4.1.2.15
   H2O + Phosphoenolpyruvate + D-Erythrose4-phosphate -> Phosphate + H+ + DAHP  (cytosol)

4. 2-Dehydro-3-deoxy-D-arabino-heptonate 7-phosphate phosphate-lyase (rxn02212), EC 4.2.3.4, 4.6.1.3
   DAHP -> Phosphate + H+ + 5-Dehydroquinate  (cytosol)

5. 3-Dehydroquinate hydro-lyase (rxn02213), EC 4.2.1.10
   5-Dehydroquinate -> H2O + 3-Dehydroshikimate  (cytosol)

6. ATP:shikimate 3-phosphotransferase (rxn01739), EC 2.7.1.71
   ATP + Shikimate -> ADP + 3-phosphoshikimate  (cytosol)

7. Phosphoenolpyruvate:3-phosphoshikimate (rxn02476), EC 2.5.1.19
   Phosphoenolpyruvate + 3-phosphoshikimate <-> Phosphate + H+ + 5-O--1-Carboxyvinyl-3-phosphoshikimate  (cytosol)

8. 5-O-(1-Carboxyvinyl)-3-phosphoshikimate phosphate-lyase (rxn01255), EC 4.2.3.5
   5-O--1-Carboxyvinyl-3-phosphoshikimate -> Phosphate + H+ + Chorismate  (cytosol)

9. Chorismate pyruvate-lyase (amino-accepting) (rxn00726), EC 4.1.3.27
   NH3 + Chorismate -> H2O + Pyruvate + H+ + Anthranilate  (cytosol)

10. Chorismate pyruvate-lyase (amino-accepting) (rxn00727), EC 4.1.3.27
   L-Glutamine + Chorismate -> Pyruvate + L-Glutamate + H+ + Anthranilate  (cytosol)

11. Chorismate pyruvatemutase (rxn01256), EC 5.4.99.5
   Chorismate -> Prephenate  (cytosol)

12. Prephenate hydro-lyase (decarboxylating) (rxn01000), EC 4.2.1.51, 4.2.1.91
   H+ + Prephenate -> H2O + CO2 + Phenylpyruvate  (cytosol)

13. Prephenate:NAD+ oxidoreductase(decarboxylating) (rxn01268), EC 1.3.1.12, 1.3.1.43, 1.3.1.52
   NAD + Prephenate -> NADH + CO2 + p-hydroxyphenylpyruvate  (cytosol)